Organism: Malus domestica
Source: PlantRegMap (part 4 of 4)
Method: promoter scan with the factor's binding motif, no further support

Genes with the motif in their promoter, continued:
MDP0000293892, MDP0000168054, MDP0000211727, MDP0000289918, MDP0000868044, MDP0000299616, MDP0000653125, MDP0000336433, MDP0000825977, MDP0000128456, MDP0000252089, MDP0000180633, MDP0000291818, MDP0000314441, MDP0000348923, MDP0000239892, MDP0000215219, MDP0000141663, MDP0000521309, MDP0000304285, MDP0000332261, MDP0000262142, MDP0000121764, MDP0000154435, MDP0000170589,
MDP0000226112, MDP0000820365, MDP0000253952, MDP0000202726, MDP0000143488, MDP0000221859, MDP0000235376, MDP0000148247, MDP0000272631, MDP0000158422, MDP0000417190, MDP0000930760, MDP0000943426, MDP0000870123, MDP0000541640, MDP0000130127, MDP0000207745, MDP0000312578, MDP0000206454, MDP0000949412, MDP0000283466, MDP0000267123, MDP0000147419, MDP0000302504, MDP0000588546,
MDP0000275959, MDP0000235973, MDP0000229212, MDP0000202656, MDP0000184525, MDP0000281626, MDP0000183326, MDP0000188637, MDP0000264529, MDP0000619147, MDP0000364205, MDP0000006177, MDP0000331764, MDP0000167845, MDP0000240766, MDP0000538106, MDP0000167829, MDP0000313042, MDP0000937220, MDP0000702098, MDP0000195460, MDP0000061332, MDP0000160288, MDP0000151871, MDP0000527259,
MDP0000626096, MDP0000230535, MDP0000154475, MDP0000121179, MDP0000719836, MDP0000148808, MDP0000217860, MDP0000177032, MDP0000802806, MDP0000185489, MDP0000320946, MDP0000737672, MDP0000909091, MDP0000205158, MDP0000234500, MDP0000468278, MDP0000268869, MDP0000846257, MDP0000717472, MDP0000189244, MDP0000245560, MDP0000554377, MDP0000855943, MDP0000221160, MDP0000309925,
MDP0000293059, MDP0000279217, MDP0000419045, MDP0000164179, MDP0000398623, MDP0000417617, MDP0000782642, MDP0000865687, MDP0000231490, MDP0000826868, MDP0000320212, MDP0000262639, MDP0000230536, MDP0000336421, MDP0000212667, MDP0000594765, MDP0000276796, MDP0000130208, MDP0000286154, MDP0000273484, MDP0000218466, MDP0000547757, MDP0000826966, MDP0000309239, MDP0000172376,
MDP0000201655, MDP0000164409, MDP0000263016, MDP0000140066, MDP0000137420, MDP0000801378, MDP0000219041, MDP0000854082, MDP0000151783, MDP0000284646, MDP0000274850, MDP0000165487, MDP0000352672, MDP0000257382, MDP0000441018, MDP0000903481, MDP0000166937, MDP0000193605, MDP0000261742, MDP0000772371, MDP0000191786, MDP0000889987, MDP0000785636, MDP0000182418, MDP0000627178,
MDP0000176409, MDP0000679687, MDP0000862950, MDP0000261127, MDP0000320719, MDP0000504344, MDP0000438765, MDP0000188529, MDP0000259357, MDP0000827624, MDP0000537451, MDP0000176510, MDP0000613304, MDP0000212156, MDP0000267218, MDP0000246903, MDP0000156178, MDP0000152703, MDP0000143458, MDP0000511675, MDP0000167620, MDP0000908881, MDP0000228815, MDP0000198665, MDP0000269293,
MDP0000278395, MDP0000232608, MDP0000560429, MDP0000234849, MDP0000317977, MDP0000260400, MDP0000501447, MDP0000942545, MDP0000253709, MDP0000201642, MDP0000300379, MDP0000864669, MDP0000331172, MDP0000463867, MDP0000422537, MDP0000494401, MDP0000452772, MDP0000231783, MDP0000310180, MDP0000300249, MDP0000324604, MDP0000122012, MDP0000856032, MDP0000300456, MDP0000267951,
MDP0000489886, MDP0000167338, MDP0000258901, MDP0000289982, MDP0000136601, MDP0000131655, MDP0000253264, MDP0000144846, MDP0000623851, MDP0000176576, MDP0000123085, MDP0000718454, MDP0000173700, MDP0000400688, MDP0000266680, MDP0000269956, MDP0000714762, MDP0000487704, MDP0000163261, MDP0000176412, MDP0000181017, MDP0000298200, MDP0000216815, MDP0000835324, MDP0000276117,
MDP0000194683, MDP0000912144, MDP0000333401, MDP0000718765, MDP0000209662, MDP0000198805, MDP0000192282, MDP0000140324, MDP0000619244, MDP0000311320, MDP0000259734, MDP0000274272, MDP0000875783, MDP0000884524, MDP0000895339, MDP0000263589, MDP0000169700, MDP0000292667, MDP0000315021, MDP0000652004, MDP0000319367, MDP0000139362, MDP0000408787, MDP0000864969, MDP0000656929,
MDP0000130874, MDP0000929634, MDP0000810899, MDP0000290990, MDP0000839889, MDP0000175610, MDP0000368233, MDP0000779773, MDP0000400108, MDP0000852479, MDP0000462880, MDP0000892438, MDP0000162598, MDP0000290212, MDP0000249652, MDP0000247014, MDP0000299568, MDP0000179306, MDP0000730900, MDP0000492501, MDP0000144575, MDP0000918304, MDP0000190553, MDP0000156128, MDP0000228424,
MDP0000276370, MDP0000455079, MDP0000280717, MDP0000320033, MDP0000213126, MDP0000501238, MDP0000871656, MDP0000502284, MDP0000242235, MDP0000226759, MDP0000870406, MDP0000235425, MDP0000231993, MDP0000315192, MDP0000315289, MDP0000289018, MDP0000233594, MDP0000374892, MDP0000119800, MDP0000198079, MDP0000306013, MDP0000506408, MDP0000215600, MDP0000620549, MDP0000300218,
MDP0000248409, MDP0000156354, MDP0000863404, MDP0000143962, MDP0000711254, MDP0000282326, MDP0000144203, MDP0000165719, MDP0000795376, MDP0000269694, MDP0000753840, MDP0000200180, MDP0000282032, MDP0000192603, MDP0000341169, MDP0000255157, MDP0000181143, MDP0000232350, MDP0000745654, MDP0000575967, MDP0000253900, MDP0000245663, MDP0000136254, MDP0000319966, MDP0000316000,
MDP0000692694, MDP0000331828, MDP0000203241, MDP0000125650, MDP0000211600, MDP0000568825, MDP0000307780, MDP0000263540, MDP0000872787, MDP0000632215, MDP0000417447, MDP0000196402, MDP0000252884, MDP0000717305, MDP0000296541, MDP0000141786, MDP0000129369, MDP0000256074, MDP0000248261, MDP0000285242, MDP0000143114, MDP0000788345, MDP0000311310, MDP0000527580, MDP0000843744,
MDP0000202436, MDP0000134521, MDP0000163852, MDP0000307175, MDP0000293033, MDP0000184045, MDP0000648621, MDP0000256171, MDP0000289061, MDP0000303431, MDP0000696847, MDP0000254009, MDP0000303078, MDP0000134163, MDP0000271244, MDP0000706005, MDP0000196425, MDP0000945293, MDP0000220684, MDP0000246484, MDP0000298245, MDP0000209431, MDP0000462809, MDP0000313224, MDP0000674514,
MDP0000153839, MDP0000424118, MDP0000181524, MDP0000131195, MDP0000163242, MDP0000297105, MDP0000254535, MDP0000158812, MDP0000416692, MDP0000845717, MDP0000344850, MDP0000274925, MDP0000353894, MDP0000218729, MDP0000281554, MDP0000260963, MDP0000898896, MDP0000607999, MDP0000316599, MDP0000133854, MDP0000808773, MDP0000509438, MDP0000248808, MDP0000258621, MDP0000128116,
MDP0000431977, MDP0000464941, MDP0000246502, MDP0000263645, MDP0000264060, MDP0000198183, MDP0000212365, MDP0000366877, MDP0000149527, MDP0000278885, MDP0000250482, MDP0000152903, MDP0000190316, MDP0000129882, MDP0000323944, MDP0000133239, MDP0000528470, MDP0000152120, MDP0000208137, MDP0000272906, MDP0000249170, MDP0000272502, MDP0000640736, MDP0000288413, MDP0000567362,
MDP0000145897, MDP0000170865, MDP0000656903, MDP0000781200, MDP0000653525, MDP0000134002, MDP0000186701, MDP0000302964, MDP0000358034, MDP0000283755, MDP0000376827, MDP0000264754, MDP0000250214, MDP0000130679, MDP0000915989, MDP0000282398, MDP0000318252, MDP0000142188, MDP0000279515, MDP0000202957, MDP0000220099, MDP0000409677, MDP0000389902, MDP0000736992, MDP0000649759,
MDP0000322133, MDP0000203813, MDP0000207354, MDP0000253640, MDP0000519214, MDP0000333926, MDP0000370448, MDP0000275412, MDP0000281935, MDP0000553140, MDP0000155503, MDP0000170857, MDP0000949591, MDP0000256619, MDP0000300491, MDP0000316587, MDP0000284554, MDP0000186193, MDP0000128281, MDP0000871896, MDP0000348003, MDP0000194748, MDP0000854541, MDP0000225392, MDP0000805832,
MDP0000300696, MDP0000226487, MDP0000215835, MDP0000680723, MDP0000308523, MDP0000289324, MDP0000176096, MDP0000155715, MDP0000220392, MDP0000304867, MDP0000649828, MDP0000276327, MDP0000255883, MDP0000167267, MDP0000176441, MDP0000242945, MDP0000507639, MDP0000136698, MDP0000332156, MDP0000529847, MDP0000261327, MDP0000235672, MDP0000259640, MDP0000193465, MDP0000224339,
MDP0000239885, MDP0000124500, MDP0000217499, MDP0000217101, MDP0000632411, MDP0000149054, MDP0000236306, MDP0000155744, MDP0000209598, MDP0000225903, MDP0000305732, MDP0000536365, MDP0000175555, MDP0000207930, MDP0000288311, MDP0000259138, MDP0000838441, MDP0000120600, MDP0000227626, MDP0000478654, MDP0000716081, MDP0000250917, MDP0000158929, MDP0000898442, MDP0000940496,
MDP0000350229, MDP0000825285, MDP0000165859, MDP0000191584, MDP0000279809, MDP0000254859, MDP0000232628, MDP0000172495, MDP0000152290, MDP0000505812, MDP0000920559, MDP0000408297, MDP0000670225, MDP0000251855, MDP0000309902, MDP0000158457, MDP0000320612, MDP0000236317, MDP0000584292, MDP0000425375, MDP0000290272, MDP0000318546, MDP0000744896, MDP0000207588, MDP0000173924,
MDP0000124674, MDP0000316002, MDP0000165594, MDP0000388289, MDP0000260864, MDP0000157034, MDP0000782661, MDP0000240315, MDP0000271593, MDP0000328589, MDP0000922723, MDP0000707123, MDP0000750374, MDP0000153290, MDP0000162458, MDP0000353180, MDP0000259977, MDP0000238689, MDP0000170290, MDP0000180178, MDP0000265911, MDP0000216343, MDP0000152817, MDP0000320462, MDP0000123409,
MDP0000500732, MDP0000178196, MDP0000148645, MDP0000676131, MDP0000150764, MDP0000244593, MDP0000349802, MDP0000152387, MDP0000278359, MDP0000157109, MDP0000271256, MDP0000138684, MDP0000225672, MDP0000304347, MDP0000507934, MDP0000275765, MDP0000149471, MDP0000225326, MDP0000242980, MDP0000227157, MDP0000255694, MDP0000343648, MDP0000728603, MDP0000147939, MDP0000141863,
MDP0000149168, MDP0000152966, MDP0000210334, MDP0000354758, MDP0000171692, MDP0000321077, MDP0000421953, MDP0000241889, MDP0000404648, MDP0000303610, MDP0000195929, MDP0000233614, MDP0000214891, MDP0000159548, MDP0000270237, MDP0000410377, MDP0000286047, MDP0000168650, MDP0000178579, MDP0000158888, MDP0000238262, MDP0000190369, MDP0000624780, MDP0000174282, MDP0000304527,
MDP0000546454, MDP0000213191, MDP0000402529, MDP0000819132, MDP0000226841, MDP0000146068, MDP0000228225, MDP0000614959, MDP0000194463, MDP0000623542, MDP0000172801, MDP0000929882, MDP0000750544, MDP0000243946, MDP0000184234, MDP0000198596, MDP0000884053, MDP0000853943, MDP0000735252, MDP0000144712, MDP0000340082, MDP0000503107, MDP0000185594, MDP0000284486, MDP0000127117,
MDP0000304346, MDP0000140282, MDP0000240183, MDP0000849292, MDP0000145554, MDP0000274320, MDP0000149707, MDP0000218469, MDP0000305558, MDP0000125021, MDP0000209028, MDP0000263835, MDP0000850569, MDP0000300658, MDP0000282415, MDP0000086382, MDP0000189545, MDP0000594112, MDP0000281828, MDP0000144573, MDP0000527802, MDP0000145724, MDP0000254861, MDP0000254615, MDP0000854331,
MDP0000231076, MDP0000151862, MDP0000251173, MDP0000237200, MDP0000521416, MDP0000773502, MDP0000263999, MDP0000140112, MDP0000795821, MDP0000234914, MDP0000191206, MDP0000151011, MDP0000225033, MDP0000365907, MDP0000170221, MDP0000128030, MDP0000843980, MDP0000223109, MDP0000230140, MDP0000131167, MDP0000179119, MDP0000178527, MDP0000134947, MDP0000298084, MDP0000935120,
MDP0000269554, MDP0000159130, MDP0000131368, MDP0000245735, MDP0000427227, MDP0000229550, MDP0000240189, MDP0000265128, MDP0000261718, MDP0000148376, MDP0000173505, MDP0000146969, MDP0000207019, MDP0000586873, MDP0000163095, MDP0000129787, MDP0000323356, MDP0000680893, MDP0000446336, MDP0000149101, MDP0000539433, MDP0000235384, MDP0000239443, MDP0000280027, MDP0000139446,
MDP0000694397, MDP0000132885, MDP0000217467, MDP0000231718, MDP0000617021, MDP0000925194, MDP0000193649, MDP0000285839, MDP0000227346, MDP0000405831, MDP0000240852, MDP0000277095, MDP0000584172, MDP0000191466, MDP0000507917, MDP0000125428, MDP0000191358, MDP0000282472, MDP0000211533, MDP0000719826, MDP0000871273, MDP0000756398, MDP0000152648, MDP0000688862, MDP0000206290,
MDP0000235230, MDP0000918913, MDP0000420309, MDP0000267498, MDP0000212533, MDP0000263712, MDP0000305352, MDP0000147571, MDP0000257212, MDP0000459378, MDP0000263060, MDP0000142665, MDP0000230174, MDP0000251570, MDP0000265637, MDP0000379873, MDP0000258088, MDP0000897253, MDP0000236922, MDP0000701371, MDP0000495887, MDP0000325495, MDP0000219565, MDP0000219584, MDP0000154692,
MDP0000244600, MDP0000795863, MDP0000267894, MDP0000179656, MDP0000315537, MDP0000414895, MDP0000347469, MDP0000288215, MDP0000827937, MDP0000722559, MDP0000137649, MDP0000130802, MDP0000352616, MDP0000095375, MDP0000263576, MDP0000604702, MDP0000448896, MDP0000243152, MDP0000570226, MDP0000585340, MDP0000161758, MDP0000126388, MDP0000198340, MDP0000253144, MDP0000307103,
MDP0000226594, MDP0000157816, MDP0000303586, MDP0000810896, MDP0000197361, MDP0000243549, MDP0000260399, MDP0000307096, MDP0000121291, MDP0000307451, MDP0000597279, MDP0000532078, MDP0000314031, MDP0000277813, MDP0000254224, MDP0000812077, MDP0000221204, MDP0000314008, MDP0000167288, MDP0000756205, MDP0000325746, MDP0000152410, MDP0000630821, MDP0000250954, MDP0000674418,
MDP0000828532, MDP0000768132, MDP0000572633, MDP0000359055, MDP0000945657, MDP0000852747, MDP0000153587, MDP0000190783, MDP0000129347, MDP0000118899, MDP0000208022, MDP0000863026, MDP0000174729, MDP0000533318, MDP0000465513, MDP0000186557, MDP0000296304, MDP0000242848, MDP0000306640, MDP0000216494, MDP0000273299, MDP0000127476, MDP0000250640, MDP0000303971, MDP0000137991,
MDP0000254358, MDP0000192840, MDP0000208025, MDP0000169044, MDP0000318264, MDP0000142937, MDP0000623220, MDP0000578360, MDP0000308076, MDP0000300617, MDP0000551067, MDP0000280855, MDP0000177497, MDP0000120490, MDP0000397638, MDP0000293044, MDP0000208242, MDP0000209755, MDP0000220519, MDP0000166159, MDP0000293609, MDP0000296702, MDP0000138034, MDP0000188585, MDP0000855442,
MDP0000119222, MDP0000266193, MDP0000193988, MDP0000257313, MDP0000003574, MDP0000236557, MDP0000014365, MDP0000357883, MDP0000739593, MDP0000135675, MDP0000353819, MDP0000344348, MDP0000125463, MDP0000161041, MDP0000153123, MDP0000222803, MDP0000218911, MDP0000875522, MDP0000424447, MDP0000118943, MDP0000224540, MDP0000319553, MDP0000359475, MDP0000479186, MDP0000658449,
MDP0000165669, MDP0000238683, MDP0000121525, MDP0000138963, MDP0000632951, MDP0000202282, MDP0000725817, MDP0000127231, MDP0000192967, MDP0000300384, MDP0000191231, MDP0000168835, MDP0000312032, MDP0000352658, MDP0000254197, MDP0000291164, MDP0000132914, MDP0000311043, MDP0000245551, MDP0000174216, MDP0000729522, MDP0000544512, MDP0000181826, MDP0000461884, MDP0000213799,
MDP0000913332, MDP0000208065, MDP0000690931, MDP0000737171, MDP0000305272, MDP0000159933, MDP0000165534, MDP0000197886, MDP0000401049, MDP0000213697, MDP0000745312, MDP0000842796, MDP0000585464, MDP0000929994, MDP0000284035, MDP0000204437, MDP0000232380, MDP0000310751, MDP0000810477, MDP0000137266, MDP0000158091, MDP0000052687, MDP0000936198, MDP0000250224, MDP0000355230,
MDP0000195482, MDP0000923521, MDP0000413935, MDP0000228303, MDP0000128351, MDP0000330429, MDP0000319175, MDP0000153044, MDP0000175950, MDP0000192747, MDP0000843015, MDP0000613982, MDP0000828287, MDP0000143629, MDP0000231283, MDP0000606495, MDP0000159344, MDP0000221752, MDP0000128604, MDP0000297622, MDP0000126807, MDP0000152049, MDP0000199145, MDP0000926540, MDP0000236325,
MDP0000182036, MDP0000124927, MDP0000141448, MDP0000155345, MDP0000881238, MDP0000228473, MDP0000847249, MDP0000271291, MDP0000579840, MDP0000753748, MDP0000793361, MDP0000325406, MDP0000260092, MDP0000164430, MDP0000293203, MDP0000373890, MDP0000343715, MDP0000186775, MDP0000232717, MDP0000403438, MDP0000204077, MDP0000621365, MDP0000199493, MDP0000131323, MDP0000862372,
MDP0000235432, MDP0000262721, MDP0000205657, MDP0000256208, MDP0000120689, MDP0000192366, MDP0000213574, MDP0000354792, MDP0000237398, MDP0000602146, MDP0000194241, MDP0000587292, MDP0000765592, MDP0000309999, MDP0000283985, MDP0000138835, MDP0000254354, MDP0000333743, MDP0000905763, MDP0000180442, MDP0000247842, MDP0000616152, MDP0000180195, MDP0000234957, MDP0000794800,
MDP0000404660, MDP0000157035, MDP0000283548, MDP0000139433, MDP0000805606, MDP0000648250, MDP0000674245, MDP0000184036, MDP0000366188, MDP0000807738, MDP0000161275, MDP0000025145, MDP0000382657, MDP0000292921, MDP0000308165, MDP0000242941, MDP0000158237, MDP0000245553, MDP0000701985, MDP0000844994, MDP0000549006, MDP0000291574, MDP0000493647, MDP0000321036, MDP0000467778,
MDP0000821959, MDP0000319486, MDP0000162587, MDP0000643281, MDP0000286682, MDP0000909996, MDP0000247533, MDP0000899407, MDP0000207761, MDP0000319920, MDP0000216054, MDP0000945492, MDP0000862728, MDP0000300953, MDP0000179423, MDP0000224902, MDP0000289556, MDP0000235932, MDP0000740070, MDP0000181926, MDP0000935667, MDP0000145527, MDP0000234822, MDP0000185643, MDP0000302888,
MDP0000232897, MDP0000924199, MDP0000160665, MDP0000463758, MDP0000303022, MDP0000504183, MDP0000224635, MDP0000168556, MDP0000087653, MDP0000829925, MDP0000240771, MDP0000216231, MDP0000248272, MDP0000122235, MDP0000259940, MDP0000267478, MDP0000139624, MDP0000144792, MDP0000097759, MDP0000126462, MDP0000607436, MDP0000245640, MDP0000184606, MDP0000757636, MDP0000321913,
MDP0000352921, MDP0000677014, MDP0000422409, MDP0000137364, MDP0000224162, MDP0000909922, MDP0000231318, MDP0000602932, MDP0000522996, MDP0000175225, MDP0000218271, MDP0000410218, MDP0000756650, MDP0000270854, MDP0000266895, MDP0000245999, MDP0000260646, MDP0000733884, MDP0000725491, MDP0000834172, MDP0000289594, MDP0000822552, MDP0000255154, MDP0000225251, MDP0000847956,
MDP0000602139, MDP0000567896, MDP0000267550, MDP0000400114, MDP0000130760, MDP0000304215, MDP0000148722, MDP0000803089, MDP0000285675, MDP0000228713, MDP0000418193, MDP0000260705, MDP0000170457, MDP0000233778, MDP0000277055, MDP0000269740, MDP0000123825, MDP0000844128, MDP0000310598, MDP0000235386, MDP0000320795, MDP0000125782, MDP0000128653, MDP0000300357, MDP0000259547,
MDP0000203781, MDP0000132360, MDP0000290004, MDP0000158965, MDP0000208275, MDP0000292888, MDP0000282421, MDP0000203250, MDP0000783676, MDP0000161386, MDP0000141881, MDP0000469664, MDP0000610843, MDP0000249264, MDP0000258605, MDP0000620990, MDP0000672760, MDP0000508389, MDP0000285243, MDP0000138753, MDP0000256492, MDP0000781486, MDP0000618921, MDP0000209502, MDP0000243539,
MDP0000196961, MDP0000423449, MDP0000678218, MDP0000206891, MDP0000273574, MDP0000362677, MDP0000822021, MDP0000138466, MDP0000314851, MDP0000248778, MDP0000300496, MDP0000339689, MDP0000253438, MDP0000134418, MDP0000200682, MDP0000186322, MDP0000132757, MDP0000218297, MDP0000121116, MDP0000785691, MDP0000219984, MDP0000734422, MDP0000593991, MDP0000286359, MDP0000750542,
MDP0000126801, MDP0000134023, MDP0000266454, MDP0000280025, MDP0000506697, MDP0000258974, MDP0000164359, MDP0000298559, MDP0000227455, MDP0000241347, MDP0000188440, MDP0000211605, MDP0000928643, MDP0000593481, MDP0000525980, MDP0000203275, MDP0000299826, MDP0000319960, MDP0000293324, MDP0000454047, MDP0000240079, MDP0000157771, MDP0000306344, MDP0000842264, MDP0000373251,
MDP0000437676, MDP0000876184, MDP0000696910, MDP0000148985, MDP0000343351, MDP0000131262, MDP0000411091, MDP0000265418, MDP0000322497, MDP0000245394, MDP0000884702, MDP0000136708, MDP0000297585, MDP0000245467, MDP0000736490, MDP0000939414, MDP0000269091, MDP0000229908, MDP0000163048, MDP0000319618, MDP0000268300, MDP0000270349, MDP0000132832, MDP0000134397, MDP0000144202,
MDP0000243770, MDP0000125687, MDP0000190460, MDP0000179150, MDP0000231468, MDP0000320477, MDP0000263328, MDP0000279102, MDP0000397164, MDP0000928829, MDP0000582841, MDP0000280591, MDP0000231092, MDP0000124781, MDP0000151185, MDP0000350586, MDP0000452189, MDP0000319601, MDP0000128357, MDP0000321062, MDP0000632704, MDP0000176034, MDP0000245341, MDP0000132263, MDP0000124945,
MDP0000289488, MDP0000548560, MDP0000736236, MDP0000778575, MDP0000296712, MDP0000163924, MDP0000203999, MDP0000312158, MDP0000246935, MDP0000146698, MDP0000159916, MDP0000308617, MDP0000270418, MDP0000307809, MDP0000176965, MDP0000010661, MDP0000330032, MDP0000167257, MDP0000282827, MDP0000207352, MDP0000692464, MDP0000211193, MDP0000672088, MDP0000534564, MDP0000246720,
MDP0000915743, MDP0000900422, MDP0000321089, MDP0000250254, MDP0000239161, MDP0000263654, MDP0000831931, MDP0000128517, MDP0000166192, MDP0000235045, MDP0000290932, MDP0000294759, MDP0000209820, MDP0000297159, MDP0000133528, MDP0000415733, MDP0000359982, MDP0000135002, MDP0000304472, MDP0000279507, MDP0000409732, MDP0000160062, MDP0000318998, MDP0000249045, MDP0000254341,
MDP0000697468, MDP0000159089, MDP0000773097, MDP0000138890, MDP0000204623, MDP0000308938, MDP0000779795, MDP0000427366, MDP0000265007, MDP0000814649, MDP0000812230, MDP0000134680, MDP0000154864, MDP0000262716, MDP0000194597, MDP0000826790, MDP0000558221, MDP0000160795, MDP0000123455, MDP0000126290, MDP0000303625, MDP0000253802, MDP0000247406, MDP0000495681, MDP0000557431,
MDP0000134824, MDP0000195554, MDP0000450704, MDP0000663428, MDP0000248777, MDP0000333923, MDP0000458882, MDP0000148077, MDP0000202256, MDP0000289026, MDP0000949589, MDP0000122397, MDP0000276889, MDP0000146791, MDP0000125452, MDP0000147294, MDP0000946733, MDP0000248549, MDP0000301407, MDP0000128857, MDP0000159111, MDP0000132034, MDP0000182859, MDP0000556306, MDP0000159058,
MDP0000325554, MDP0000286087, MDP0000859609, MDP0000854142, MDP0000256891, MDP0000881442, MDP0000309903, MDP0000252992, MDP0000197971, MDP0000239503, MDP0000203088, MDP0000249090, MDP0000839170, MDP0000857666, MDP0000846265, MDP0000170524, MDP0000259272, MDP0000212924, MDP0000271556, MDP0000906077, MDP0000154214, MDP0000126048, MDP0000185262, MDP0000651396, MDP0000210400,
MDP0000616011, MDP0000201801, MDP0000186511, MDP0000211194, MDP0000200232, MDP0000175028, MDP0000151379, MDP0000129515, MDP0000321512, MDP0000245208, MDP0000457862, MDP0000232997, MDP0000317920, MDP0000126141, MDP0000202739, MDP0000164177, MDP0000581116, MDP0000237850, MDP0000225534, MDP0000130173, MDP0000856185, MDP0000436380, MDP0000575567, MDP0000142676, MDP0000255423,
MDP0000240160, MDP0000322590, MDP0000608278, MDP0000657423, MDP0000773308, MDP0000172225, MDP0000916788, MDP0000152574, MDP0000244872, MDP0000279281, MDP0000242653, MDP0000234203, MDP0000920996, MDP0000154356, MDP0000045645, MDP0000863151, MDP0000132856, MDP0000206441, MDP0000652348, MDP0000231392, MDP0000166111, MDP0000166271, MDP0000278707, MDP0000175999, MDP0000180284,
MDP0000320062, MDP0000141818, MDP0000146276, MDP0000238357, MDP0000238878, MDP0000156057, MDP0000284789, MDP0000290884, MDP0000800317, MDP0000594042, MDP0000209764, MDP0000294559, MDP0000216467, MDP0000120543, MDP0000178586, MDP0000215846, MDP0000138071, MDP0000749708, MDP0000647569, MDP0000263431, MDP0000491809, MDP0000221184, MDP0000887768, MDP0000249250, MDP0000167343,
MDP0000231254, MDP0000135985, MDP0000293613, MDP0000225062, MDP0000165865, MDP0000136757, MDP0000259187, MDP0000661831, MDP0000622972, MDP0000854311, MDP0000120778, MDP0000671884, MDP0000310109, MDP0000151939, MDP0000707985, MDP0000357718, MDP0000555484, MDP0000233808, MDP0000322037, MDP0000134135, MDP0000330033, MDP0000231668, MDP0000843033, MDP0000834642, MDP0000265669,
MDP0000181822, MDP0000270734, MDP0000366981, MDP0000184002, MDP0000124256, MDP0000135010, MDP0000637264, MDP0000208604, MDP0000223828, MDP0000201016, MDP0000689933, MDP0000133719, MDP0000571638, MDP0000413020, MDP0000232706, MDP0000342589, MDP0000504125, MDP0000175093, MDP0000859814, MDP0000368014, MDP0000349342, MDP0000172943, MDP0000318245, MDP0000298333, MDP0000443824,
MDP0000264424, MDP0000124963, MDP0000198653, MDP0000122465, MDP0000313875, MDP0000306733, MDP0000188077, MDP0000147470, MDP0000255932, MDP0000294740, MDP0000282946, MDP0000209490, MDP0000146926, MDP0000302198, MDP0000489578, MDP0000525928, MDP0000867884, MDP0000166889, MDP0000185022, MDP0000921864, MDP0000147415, MDP0000245712, MDP0000450214, MDP0000658696, MDP0000839828,
MDP0000126351, MDP0000127324, MDP0000168307, MDP0000084203, MDP0000233721, MDP0000157401, MDP0000286851, MDP0000713045, MDP0000936761, MDP0000304843, MDP0000361520, MDP0000128136, MDP0000298466, MDP0000848515, MDP0000119597, MDP0000185820, MDP0000301199, MDP0000295297, MDP0000377232, MDP0000306580, MDP0000291244, MDP0000252559, MDP0000209633, MDP0000276319, MDP0000861858,
MDP0000376952, MDP0000787433, MDP0000497581, MDP0000456459, MDP0000177048, MDP0000266487, MDP0000768327, MDP0000198797, MDP0000140344, MDP0000772832, MDP0000217046, MDP0000666817, MDP0000250600, MDP0000154686, MDP0000308704, MDP0000174912, MDP0000289429, MDP0000392540, MDP0000919693, MDP0000251148, MDP0000187287, MDP0000514035, MDP0000152364, MDP0000532057, MDP0000120250,
MDP0000136642

Regulon: MDP0000273432 targets
